Lipoic acid metabolism - Pectobacterium carotovorum subsp. carotovorum PCC21
KEGG pathway pcc00785
Organism: Pectobacterium carotovorum subsp. carotovorum PCC21 (Prokaryotes > Bacteria > Enterobacteria > Pectobacterium)
Projected from a reference pathway through KEGG orthologs, so not all of it need apply to this organism.
Class: Metabolism > Metabolism of cofactors and vitamins

Pyruvate oxidation, pyruvate => acetyl-CoA (module M00307, complete in this genome):
1. Pyruvate + Thiamin diphosphate => 2-(alpha-Hydroxyethyl)thiamine diphosphate. Pyruvate + Thiamin diphosphate <=> 2-(alpha-Hydroxyethyl)thiamine diphosphate + CO2 (R00014, EC 1.2.4.1). Catalysed by pyruvate dehydrogenase E1 component: PCC21_035600.
2. 2-(alpha-Hydroxyethyl)thiamine diphosphate + Enzyme N6-(lipoyl)lysine <=> [Dihydrolipoyllysine-residue acetyltransferase] S-acetyldihydrolipoyllysine + Thiamin diphosphate (R03270, EC 1.2.4.1). Catalysed by pyruvate dehydrogenase E1 component: PCC21_035600.
3. [Dihydrolipoyllysine-residue acetyltransferase] S-acetyldihydrolipoyllysine => Acetyl-CoA + Enzyme N6-(dihydrolipoyl)lysine. Acetyl-CoA + Enzyme N6-(dihydrolipoyl)lysine <=> CoA + [Dihydrolipoyllysine-residue acetyltransferase] S-acetyldihydrolipoyllysine (R02569, EC 2.3.1.12). Catalysed by pyruvate dehydrogenase E2 component (dihydrolipoyllysine-residue acetyltransferase): PCC21_035590.
Alternative to steps 1-3: Pyruvate => Acetyl-CoA. Pyruvate + CoA + NAD+ <=> Acetyl-CoA + CO2 + NADH + H+ (R00209, EC 1.2.1.104). Catalysed by pyruvate dehydrogenase E1 component: PCC21_035600; dihydrolipoyl dehydrogenase: PCC21_035580; pyruvate dehydrogenase E2 component (dihydrolipoyllysine-residue acetyltransferase): PCC21_035590. Alternatively: 2 Reduced ferredoxin + Acetyl-CoA + CO2 + 2 H+ <=> 2 Oxidized ferredoxin + Pyruvate + CoA (R01196, EC 1.2.7.1). Catalysed by pyruvate-ferredoxin/flavodoxin oxidoreductase: PCC21_007320. Alternatively: Pyruvate + CoA + Oxidized flavodoxin <=> Acetyl-CoA + CO2 + Reduced flavodoxin (R10866, EC 1.2.8.1). Catalysed by pyruvate-ferredoxin/flavodoxin oxidoreductase: PCC21_007320.
4. Enzyme N6-(dihydrolipoyl)lysine <=> Enzyme N6-(lipoyl)lysine. Enzyme N6-(dihydrolipoyl)lysine + NAD+ <=> Enzyme N6-(lipoyl)lysine + NADH + H+ (R07618, EC 1.8.1.4). Catalysed by dihydrolipoyl dehydrogenase: PCC21_035580.

Lipoic acid biosynthesis, plants and bacteria, octanoyl-ACP => dihydrolipoyl-E2/H (module M00881, complete in this genome):
1. Octanoyl-[acp] => [Lipoyl-carrier protein E2]-N6-octanoyl-L-lysine. Octanoyl-[acp] + Lipoyl-carrier protein E2 <=> [Lipoyl-carrier protein E2]-N6-octanoyl-L-lysine + Acyl-carrier protein (R12427, EC 2.3.1.181). Catalysed by lipoyl(octanoyl) transferase: PCC21_012000.
2. [Lipoyl-carrier protein E2]-N6-octanoyl-L-lysine => Enzyme N6-(dihydrolipoyl)lysine. [Lipoyl-carrier protein E2]-N6-octanoyl-L-lysine + [Fe-S] cluster scaffold protein carrying a [4Fe-4S]2+ cluster + 2 S-Adenosyl-L-methionine + 2 Reduced [2Fe-2S] ferredoxin + 8 H+ <=> Enzyme N6-(dihydrolipoyl)lysine + [Fe-S] cluster scaffold protein + 2 Hydrogen sulfide + 4 Fe2+ + 2 L-Methionine + 2 5'-Deoxyadenosine + 2 Oxidized [2Fe-2S] ferredoxin (R12423, EC 2.8.1.8). Catalysed by lipoyl synthase: PCC21_011990.
3. From the substrate of step 1: Octanoyl-[acp] => [Glycine cleavage system H]-N6-octanoyl-L-lysine. Octanoyl-[acp] + Glycine cleavage system H <=> [Glycine cleavage system H]-N6-octanoyl-L-lysine + Acyl-carrier protein (R12428, EC 2.3.1.181). Catalysed by lipoyl(octanoyl) transferase: PCC21_012000.
4. [Glycine cleavage system H]-N6-octanoyl-L-lysine => Dihydrolipoylprotein. [Glycine cleavage system H]-N6-octanoyl-L-lysine + [Fe-S] cluster scaffold protein carrying a [4Fe-4S]2+ cluster + 2 S-Adenosyl-L-methionine + 2 Reduced [2Fe-2S] ferredoxin + 8 H+ <=> Dihydrolipoylprotein + [Fe-S] cluster scaffold protein + 2 Hydrogen sulfide + 4 Fe2+ + 2 L-Methionine + 2 5'-Deoxyadenosine + 2 Oxidized [2Fe-2S] ferredoxin (R12424, EC 2.8.1.8). Catalysed by lipoyl synthase: PCC21_011990.

Glycine cleavage system (module M00621, complete in this genome):
1. Glycine + Lipoylprotein <=> [Protein]-S8-aminomethyldihydrolipoyllysine + CO2 (R03425, EC 1.4.4.2). Catalysed by glycine cleavage system P protein (glycine dehydrogenase): PCC21_006550.
2. [Protein]-S8-aminomethyldihydrolipoyllysine + Tetrahydrofolate <=> Dihydrolipoylprotein + 5,10-Methylenetetrahydrofolate + Ammonia (R04125, EC 2.1.2.10). Catalysed by glycine cleavage system T protein (aminomethyltransferase): PCC21_006530.
3. Dihydrolipoylprotein <=> Lipoylprotein. Dihydrolipoylprotein + NAD+ <=> Lipoylprotein + NADH + H+ (R03815, EC 1.8.1.4). Catalysed by dihydrolipoyl dehydrogenase: PCC21_035580.
4. From the substrate of step 2: Glycine + Tetrahydrofolate => Ammonia + 5,10-Methylenetetrahydrofolate. Glycine + Tetrahydrofolate + NAD+ <=> 5,10-Methylenetetrahydrofolate + Ammonia + CO2 + NADH + H+ (R01221, EC 1.4.1.27). Catalysed by glycine cleavage system P protein (glycine dehydrogenase): PCC21_006550; dihydrolipoyl dehydrogenase: PCC21_035580; glycine cleavage system T protein (aminomethyltransferase): PCC21_006530; glycine cleavage system H protein: PCC21_006540.

Further reactions:
2-Oxoglutarate + Thiamin diphosphate => 3-Carboxy-1-hydroxypropyl-ThPP. 2-Oxoglutarate + Thiamin diphosphate <=> 3-Carboxy-1-hydroxypropyl-ThPP + CO2 (R00621, EC 1.2.4.2). Catalysed by 2-oxoglutarate dehydrogenase E1 component: PCC21_012690.
3-Carboxy-1-hydroxypropyl-ThPP + Enzyme N6-(lipoyl)lysine <=> [Dihydrolipoyllysine-residue succinyltransferase] S-succinyldihydrolipoyllysine + Thiamin diphosphate (R03316, EC 1.2.4.2). Catalysed by 2-oxoglutarate dehydrogenase E1 component: PCC21_012690.
[Dihydrolipoyllysine-residue succinyltransferase] S-glutaryldihydrolipoyllysine => Enzyme N6-(dihydrolipoyl)lysine + Glutaryl-CoA. Glutaryl-CoA + Enzyme N6-(dihydrolipoyl)lysine <=> CoA + [Dihydrolipoyllysine-residue succinyltransferase] S-glutaryldihydrolipoyllysine (R02571, EC 2.3.1.61). Catalysed by 2-oxoglutarate dehydrogenase E2 component (dihydrolipoamide succinyltransferase): PCC21_012700.
[Dihydrolipoyllysine-residue succinyltransferase] S-succinyldihydrolipoyllysine => Succinyl-CoA + Enzyme N6-(dihydrolipoyl)lysine. Succinyl-CoA + Enzyme N6-(dihydrolipoyl)lysine <=> CoA + [Dihydrolipoyllysine-residue succinyltransferase] S-succinyldihydrolipoyllysine (R02570, EC 2.3.1.61). Catalysed by 2-oxoglutarate dehydrogenase E2 component (dihydrolipoamide succinyltransferase): PCC21_012700.
(R)-Lipoate => Lipoyl-AMP. ATP + (R)-Lipoate <=> Diphosphate + Lipoyl-AMP (R07770, EC 6.3.1.20). Catalysed by lipoate---protein ligase: PCC21_025760.
Octanoic acid => [Lipoyl-carrier protein E2]-N6-octanoyl-L-lysine. ATP + Octanoic acid + Lipoyl-carrier protein E2 <=> [Lipoyl-carrier protein E2]-N6-octanoyl-L-lysine + AMP + Diphosphate (R12429, EC 6.3.1.20). Catalysed by lipoate---protein ligase: PCC21_025760.
(R)-Lipoate => Lipoylprotein. ATP + (R)-Lipoate + Glycine cleavage system H <=> Lipoylprotein + AMP + Diphosphate (R12433, EC 6.3.1.20). Catalysed by lipoate---protein ligase: PCC21_025760.
Dihydrolipoate => Dihydrolipoyl-AMP. ATP + Dihydrolipoate <=> Dihydrolipoyl-AMP + Diphosphate (R12434). Catalysed by lipoate---protein ligase: PCC21_025760.
(R)-Lipoate => Enzyme N6-(lipoyl)lysine. ATP + (R)-Lipoate + Lipoyl-carrier protein E2 <=> Enzyme N6-(lipoyl)lysine + AMP + Diphosphate (R12449, EC 6.3.1.20). Catalysed by lipoate---protein ligase: PCC21_025760.

Modules complete in this genome:
Glycine cleavage system (M00621)
Pyruvate oxidation, pyruvate => acetyl-CoA (M00307)
Lipoic acid biosynthesis, plants and bacteria, octanoyl-ACP => dihydrolipoyl-E2/H (M00881)
